AGORA2 Anaerococcus senegalensis JC48: Nucleotide salvage pathway
Organism: Anaerococcus senegalensis JC48
4 reactions and 4 genes.

- Adenine + 5-Phospho-alpha-D-ribose 1-diphosphate → AMP + Diphosphate in the cytosol. Adenine Phosphoribosyltransferase (EC 2.4.2.7, 2.4.2.8), encoded by ASHG_RS00895 or ASHG_RS04850.
- Guanine + 5-Phospho-alpha-D-ribose 1-diphosphate → GMP + Diphosphate in the cytosol. Guanine Phosphoribosyltransferase (EC 2.4.2.22, 2.4.2.7, 2.4.2.8), encoded by ASHG_RS04065.
- Hypoxanthine + 5-Phospho-alpha-D-ribose 1-diphosphate → IMP + Diphosphate in the cytosol. Hypoxanthine Phosphoribosyltransferase (Hypoxanthine) (EC 2.4.2.8), encoded by ASHG_RS04065.
- 5-Phospho-alpha-D-ribose 1-diphosphate + uracil → Diphosphate + UMP in the cytosol. uracil phosphoribosyltransferase (EC 2.4.2.9), encoded by unknown gene and ASHG_RS00845.